MapMan bin: RNA biosynthesis > RNA polymerase II-dependent transcription > transcription co-activation > TFIId complex > component TAF4
Species: Panicum hallii
Database: MapMan bin assignment (PLAZA 5.0)
Identifier: 15.3.4.2.4
Parent bin: RNA biosynthesis > RNA polymerase II-dependent transcription > transcription co-activation > TFIId complex

Genes assigned to this bin (3):
- Pahal.4G324100
- Pahal.6G287700
- Pahal.9G418300
